A KEGG organism pathway
Organism: Halorhabdus sp. BNX81 (Prokaryotes > Archaea > Methanobacteriota > Halorhabdus)
Genes are placed on KEGG's reference pathway by orthology. The organism may not use every step.

Reactions:
- UDP-glucose <=> UDP-glucuronate. UDP-glucose + H2O + 2 NAD+ <=> UDP-glucuronate + 2 NADH + 2 H+ (R00286, EC 1.1.1.22). Catalysed by UDPglucose 6-dehydrogenase: aglM (HBNXHr_0452).
- beta-D-Glucuronoside => D-Glucuronate. H2O + beta-D-Glucuronoside <=> D-Glucuronate + Alcohol (R01478, EC 3.2.1.31). Catalysed by beta-glucuronidase: uidA (HBNXHr_1718).
- Xylitol <=> D-Xylulose. Xylitol + NAD+ <=> D-Xylulose + NADH + H+ (R01896, EC 1.1.1.14). Catalysed by L-iditol 2-dehydrogenase: tdh2 (HBNXHr_2503).
- D-Xylulose <=> D-Xylulose 5-phosphate. ATP + D-Xylulose <=> ADP + D-Xylulose 5-phosphate (R01639, EC 2.7.1.17). Catalysed by xylulokinase: xylB2 (HBNXHr_2103).
- Digalacturonate => D-Galacturonate. Digalacturonate + H2O <=> 2 D-Galacturonate (R07413, EC 3.2.1.67). Catalysed by galacturan 1,4-alpha-galacturonidase: celF (HBNXHr_0746), celF2 (HBNXHr_1469).
- D-Glucose 1-phosphate => UDP-glucose. UTP + D-Glucose 1-phosphate <=> Diphosphate + UDP-glucose (R00289, EC 2.7.7.9). Catalysed by UTP--glucose-1-phosphate uridylyltransferase: galU (HBNXHr_0471).
- D-Glucuronate <=> D-Fructuronate (R01482, EC 5.3.1.12). Catalysed by glucuronate isomerase: uxaC (HBNXHr_0737), uxaC2 (HBNXHr_1468).
- D-Mannonate <=> 2-Dehydro-3-deoxy-D-gluconate. D-Mannonate <=> 2-Dehydro-3-deoxy-D-gluconate + H2O (R05606, EC 4.2.1.8). Catalysed by mannonate dehydratase: uxuA (HBNXHr_0738).
- D-Galacturonate <=> D-Tagaturonate (R01983, EC 5.3.1.12). Catalysed by glucuronate isomerase: uxaC, uxaC2.
- D-Xylose => D-Xylonolactone. D-Xylose + NAD+ <=> D-Xylonolactone + NADH + H+ (R01429, EC 1.1.1.121, 1.1.1.175). Catalysed by D-xylose 1-dehydrogenase (NADP+, D-xylono-1,5-lactone-forming): xdh (HBNXHr_1218).
- D-Xylonate <=> 2-Dehydro-3-deoxy-D-xylonate. D-Xylonate <=> 2-Dehydro-3-deoxy-D-xylonate + H2O (R02429, EC 4.2.1.82). Catalysed by D-xylonate dehydratase: gnaD (HBNXHr_2280).
- D-Xylose => D-Xylonolactone. D-Xylose + NADP+ <=> D-Xylonolactone + NADPH + H+ (R01430, EC 1.1.1.179). Catalysed by D-xylose 1-dehydrogenase (NADP+, D-xylono-1,5-lactone-forming): xdh.
- D-Xylose <=> D-Xylulose (R01432, EC 5.3.1.5). Catalysed by xylose isomerase: xilA (HBNXHr_2105).
- D-Xylose => D-Xylono-1,4-lactone. D-Xylose + NADP+ <=> D-Xylono-1,4-lactone + NADPH + H+ (R12643, EC 1.1.1.424). Catalysed by D-xylose 1-dehydrogenase (NADP+, D-xylono-1,4-lactone-forming): xacA (HBNXHr_2292).
- D-Tagaturonate <=> D-Fructuronate (R11624, EC 5.1.2.7). Catalysed by tagaturonate epimerase: uxaE (HBNXHr_1467).
- D-Ribulose 5-phosphate <=> D-Xylulose 5-phosphate (R01529, EC 5.1.3.1). Catalysed by ribulose-phosphate 3-epimerase: rpe (HBNXHr_0767).
- D-Ribulose <=> D-Ribulose 5-phosphate. ATP + D-Ribulose <=> ADP + D-Ribulose 5-phosphate (R01526, EC 2.7.1.16). Catalysed by ribulokinase: xylB (HBNXHr_0443).
- L-Arabinose <=> L-Ribulose (R01761, EC 5.3.1.4). Catalysed by L-arabinose isomerase: araA (HBNXHr_0438).
- L-Ribulose <=> L-Ribulose 5-phosphate. ATP + L-Ribulose <=> ADP + L-Ribulose 5-phosphate (R02439, EC 2.7.1.16). Catalysed by ribulokinase: xylB.
- L-Ribulose 5-phosphate <=> D-Xylulose 5-phosphate (R05850, EC 5.1.3.4). Catalysed by L-ribulose-5-phosphate 4-epimerase: araD (HBNXHr_0444).

The pathway described above: Pentose and glucuronate interconversions - Halorhabdus sp. BNX81
KEGG pathway habn00040
Class: Metabolism > Carbohydrate metabolism
